Downstream signaling of activated FGFR3

Organism: Danio rerio
Source: Reactome R-DRE-5654708

Inferred computationally, by protein orthology, from the curated human pathway; names of forms and residue numbers follow that pathway's proteins.

Evidence (PubMed): 15863030, 8752212, 15863038, 10377388

Part of: Signaling by FGFR3
Contains the pathways:
- Phospholipase C-mediated cascade; FGFR3
- PI-3K cascade:FGFR3
- SHC-mediated cascade:FGFR3
- FRS-mediated FGFR3 signaling

Participating genes (sub-pathways included) (23): fgf16, fgf17, fgf18a, fgf1a, fgf2, fgf20a, fgf20b, fgf23, fgf4, fgf5, fgf8a, fgfr3, frs2b, frs3, grb2a, grb2b, hrasb, kras, nras, pik3ca, pik3r1, plcg1, sos1